Cyanoamino acid metabolism - Emticicia oligotrophica
KEGG pathway eol00460
Organism: Emticicia oligotrophica (Prokaryotes > Bacteria > Bacteroidota > Emticicia)
Derived from the reference map by orthology, which does not show that the pathway is active here.
Only part of this genome's gene assignments is listed here.
Class: Metabolism > Metabolism of other amino acids

Reactions
- L-Asparagine => L-Aspartate. L-Asparagine + H2O <=> L-Aspartate + Ammonia (R00485, EC 3.5.1.1). Catalysed by L-asparaginase: Emtol_3973.
- 3-Cyano-L-alanine => gamma-Glutamyl-beta-cyanoalanine. 3-Cyano-L-alanine + L-Glutamate <=> gamma-Glutamyl-beta-cyanoalanine + H2O (R03970, EC 2.3.2.2). Catalysed by gamma-glutamyltranspeptidase / glutathione hydrolase: Emtol_0552, Emtol_1959.
- 3-Aminopropiononitrile => gamma-Glutamyl-beta-aminopropiononitrile. 3-Aminopropiononitrile + L-Glutamate <=> gamma-Glutamyl-beta-aminopropiononitrile + H2O (R03971, EC 2.3.2.2). Catalysed by gamma-glutamyltranspeptidase / glutathione hydrolase: Emtol_0552, Emtol_1959.
- Dhurrin => (S)-4-Hydroxymandelonitrile. Dhurrin + H2O <=> (S)-4-Hydroxymandelonitrile + beta-D-Glucose (R10035, EC 3.2.1.21). Catalysed by beta-glucosidase: Emtol_0089, Emtol_2121.
- Glycine <=> L-Serine. 5,10-Methylenetetrahydrofolate + Glycine + H2O <=> Tetrahydrofolate + L-Serine (R00945, EC 2.1.2.1). Catalysed by glycine hydroxymethyltransferase: Emtol_2706.
- Prunasin => Mandelonitrile. Prunasin + H2O <=> Mandelonitrile + D-Glucose (R02558, EC 3.2.1.21). Catalysed by beta-glucosidase: Emtol_0089, Emtol_2121.
- Amygdalin => Prunasin. Prunasin + D-Glucose <=> Amygdalin + H2O (R02985, EC 3.2.1.21). Catalysed by beta-glucosidase: Emtol_0089, Emtol_2121.
- Lotaustralin => (2R)-2-Hydroxy-2-methylbutanenitrile. Lotaustralin + H2O <=> (2R)-2-Hydroxy-2-methylbutanenitrile + beta-D-Glucose (R10039, EC 3.2.1.21). Catalysed by beta-glucosidase: Emtol_0089, Emtol_2121.
- Linamarin => Acetone cyanohydrin. Linamarin + H2O <=> Acetone cyanohydrin + beta-D-Glucose (R10040, EC 3.2.1.21). Catalysed by beta-glucosidase: Emtol_0089, Emtol_2121.
